Organism: Epilithonimonas hispanica. Proteins placed by automatic annotation (unreviewed entries).

Sub-pathway: L-histidine from 5-phospho-alpha-D-ribose 1-diphosphate
Step 1 of 9: ATP phosphoribosyltransferase (EC 2.4.2.17). Genes: hisG (DRF58_01335, A0A3D9D4T9)
  1-(5-phospho-beta-D-ribosyl)-ATP + diphosphate = 5-phospho-alpha-D-ribose 1-diphosphate + ATP [RHEA:18473]
Step 3 of 9: phosphoribosyl-AMP cyclohydrolase (EC 3.5.4.19); phosphoribosyl-ATP diphosphatase (EC 3.6.1.31). Genes: hisI (DRF58_01300, A0A3D9D4S7)
  1-(5-phospho-beta-D-ribosyl)-5'-AMP + H2O = 1-(5-phospho-beta-D-ribosyl)-5-[(5-phospho-beta-D-ribosylamino)methylideneamino]imidazole-4-carboxamide [RHEA:20049]
  1-(5-phospho-beta-D-ribosyl)-ATP + H2O = 1-(5-phospho-beta-D-ribosyl)-5'-AMP + diphosphate + H(+) [RHEA:22828]
Step 4 of 9: 1-(5-phosphoribosyl)-5-[(5-phosphoribosylamino)methylideneamino]imidazole-4-carboxamide isomerase (EC 5.3.1.16). Genes: hisA (DRF58_01310, A0A3D9D4Z8)
  1-(5-phospho-beta-D-ribosyl)-5-[(5-phospho-beta-D-ribosylamino)methylideneamino]imidazole-4-carboxamide = 5-[(5-phospho-1-deoxy-D-ribulos-1-ylimino)methylamino]-1-(5-phospho-beta-D-ribosyl)imidazole-4-carboxamide [RHEA:15469]
Step 5 of 9: imidazole glycerol-phosphate synthase (EC 4.3.2.10). Genes: hisF (DRF58_01305, A0A3D9D4Y5)
  5-[(5-phospho-1-deoxy-D-ribulos-1-ylimino)methylamino]-1-(5-phospho-beta-D-ribosyl)imidazole-4-carboxamide + L-glutamine = D-erythro-1-(imidazol-4-yl)glycerol 3-phosphate + 5-amino-1-(5-phospho-beta-D-ribosyl)imidazole-4-carboxamide + L-glutamate + H(+) [RHEA:24793]
Step 5 of 9: imidazole glycerol-phosphate synthase (EC 4.3.2.10); glutaminase (EC 3.5.1.2). Genes: hisH (DRF58_01315, A0A3D9D4U6)
  5-[(5-phospho-1-deoxy-D-ribulos-1-ylimino)methylamino]-1-(5-phospho-beta-D-ribosyl)imidazole-4-carboxamide + L-glutamine = D-erythro-1-(imidazol-4-yl)glycerol 3-phosphate + 5-amino-1-(5-phospho-beta-D-ribosyl)imidazole-4-carboxamide + L-glutamate + H(+) [RHEA:24793]
  L-glutamine + H2O = L-glutamate + NH4(+) [RHEA:15889]
Step 6 of 9: imidazoleglycerol-phosphate dehydratase (EC 4.2.1.19); histidinol-phosphatase (EC 3.1.3.15). Genes: hisB (DRF58_01320, A0A3D9D4U4)
  D-erythro-1-(imidazol-4-yl)glycerol 3-phosphate = 3-(imidazol-4-yl)-2-oxopropyl phosphate + H2O [RHEA:11040]
  L-histidinol phosphate + H2O = L-histidinol + phosphate [RHEA:14465]
Step 7 of 9: histidinol-phosphate transaminase (EC 2.6.1.9). Genes: hisC (DRF58_01325, A0A3D9D566)
  L-histidinol phosphate + 2-oxoglutarate = 3-(imidazol-4-yl)-2-oxopropyl phosphate + L-glutamate [RHEA:23744]
Step 9 of 9: histidinol dehydrogenase (EC 1.1.1.23). Genes: hisD (DRF58_01330, A0A3D9D4X9)
  L-histidinol + 2 NAD(+) + H2O = L-histidine + 2 NADH + 3 H(+) [RHEA:20641]

Pathway: L-histidine biosynthesis (amino-acid biosynthesis) in Epilithonimonas hispanica.
